EMBL GEMs Paraburkholderia rhizoxinica HKI 454: Membrane Lipid Metabolism
Organism: Paraburkholderia rhizoxinica HKI 454
53 reactions and 26 genes.
The model file names no subsystems; reactions are grouped by the subsystem or pathway that their identifiers have in BiGG, VMH, KEGG or MetaCyc, so a group may be only a fragment of its pathway.

1. Acyl-CoA dehydrogenase (butanoyl-CoA) (ACOAD1f), EC 1.3.99.3
   Butanoyl-CoA + FAD ⇌ Crotonoyl-CoA + FADH2  (cytosol)
   Genes: WP_013428456.1 or WP_013428617.1 or WP_013436303.1

2. 3-hydroxyacyl-CoA dehydratase (3-hydroxybutanoyl-CoA) (ECOAH1), EC 4.2.1.55
   (S)-3-Hydroxybutanoyl-CoA ⇌ Crotonoyl-CoA + H2O  (cytosol)
   Genes: WP_013428934.1 or WP_013434939.1 or WP_013435871.1 or WP_041754676.1 or WP_041754836.1

3. Acyl-CoA dehydrogenase (hexanoyl-CoA) (ACOAD2f), EC 1.3.99.3
   FAD + Hexanoyl-CoA (n-C6:0CoA) ⇌ FADH2 + Trans-Hex-2-enoyl-CoA  (cytosol)
   Genes: WP_013428456.1 or WP_013428617.1 or WP_013436303.1

4. 3-hydroxyacyl-CoA dehydratase (3-hydroxyhexanoyl-CoA) (ECOAH2), EC 4.2.1.74
   (S)-3-Hydroxyhexanoyl-CoA ⇌ H2O + Trans-Hex-2-enoyl-CoA  (cytosol)
   Genes: WP_013434939.1 or WP_013435871.1 or WP_013436447.1 or WP_041754676.1

5. Acyl-CoA dehydrogenase (octanoyl-CoA) (ACOAD3f), EC 1.3.99.3
   FAD + Octanoyl-CoA (n-C8:0CoA) ⇌ FADH2 + Trans-Oct-2-enoyl-CoA  (cytosol)
   Genes: WP_013428456.1 or WP_013436303.1

6. 3-hydroxyacyl-CoA dehydratase (3-hydroxyoctanoyl-CoA) (ECOAH3), EC 4.2.1.74
   (S)-3-Hydroxyoctanoyl-CoA ⇌ H2O + Trans-Oct-2-enoyl-CoA  (cytosol)
   Genes: WP_013434939.1 or WP_013435871.1 or WP_013436447.1 or WP_041754676.1

7. Acyl-CoA dehydrogenase (dodecanoyl-CoA) (ACOAD5f), EC 1.3.99.3
   Dodecanoyl-CoA (n-C12:0CoA) + FAD → Trans-Dodec-2-enoyl-CoA + FADH2  (cytosol)
   Genes: WP_013428456.1 or WP_013436303.1

8. 3-hydroxyacyl-CoA dehydratase (3-hydroxydodecanoyl-CoA) (ECOAH5), EC 4.2.1.74
   (S)-3-Hydroxydodecanoyl-CoA ⇌ Trans-Dodec-2-enoyl-CoA + H2O  (cytosol)
   Genes: WP_013434939.1 or WP_013435871.1 or WP_041754676.1

9. Acyl-CoA dehydrogenase (tetradecanoyl-CoA) (ACOAD6f), EC 1.3.99.3
   FAD + Tetradecanoyl-CoA (n-C14:0CoA) ⇌ FADH2 + Trans-Tetradec-2-enoyl-CoA  (cytosol)
   Genes: WP_013428456.1 or WP_013436303.1

10. 3-cis-2-trans-enoyl-CoA isomerase (CTECOAI6), EC 5.3.3.8
   Tetradecenoyl-CoA (n-C14:1CoA) ⇌ Trans-Tetradec-2-enoyl-CoA  (cytosol)
   Genes: WP_013428451.1 or WP_013435871.1 or WP_041754676.1

11. 3-hydroxyacyl-CoA dehydratase (3-hydroxytetradecanoyl-CoA) (ECOAH6), EC 4.2.1.74
   (S)-3-Hydroxytetradecanoyl-CoA ⇌ H2O + Trans-Tetradec-2-enoyl-CoA  (cytosol)
   Genes: WP_013434939.1 or WP_013435871.1 or WP_013436447.1 or WP_041754676.1

12. Acyl-CoA dehydrogenase (octadecanoyl-CoA) (ACOAD8f)
   FAD + Stearoyl-CoA (n-C18:0CoA) ⇌ FADH2 + Trans-Octadec-2-enoyl-CoA  (cytosol)
   Genes: WP_013428456.1 or WP_013436303.1

13. 3-cis-2-trans-enoyl-CoA isomerase (CTECOAI8), EC 5.3.3.8
   Octadecenoyl-CoA (n-C18:1CoA) ⇌ Trans-Octadec-2-enoyl-CoA  (cytosol)
   Genes: WP_013428451.1 or WP_013435871.1 or WP_041754676.1

14. 3-hydroxyacyl-CoA dehydratase (3-hydroxyoctadecanoyl-CoA) (ECOAH8), EC 4.2.1.134
   (S)-3-Hydroxyoctadecanoyl-CoA ⇌ H2O + Trans-Octadec-2-enoyl-CoA  (cytosol)
   Genes: WP_013435871.1 or WP_041754676.1

15. 3-cis-2-trans-enoyl-CoA isomerase (CTECOAI7), EC 5.3.3.8
   Hexadecenoyl-CoA (n-C16:1CoA) ⇌ Trans-Hexadec-2-enoyl-CoA  (cytosol)
   Genes: WP_013428451.1 or WP_013435871.1 or WP_041754676.1

16. Acyl-CoA dehydrogenase (hexadecanoyl-CoA) (ACOAD7f), EC 1.3.99.3
   FAD + Palmitoyl-CoA (n-C16:0CoA) ⇌ FADH2 + Trans-Hexadec-2-enoyl-CoA  (cytosol)
   Genes: WP_013428456.1 or WP_013436303.1

17. 3-hydroxyacyl-CoA dehydratase (3-hydroxyhexadecanoyl-CoA) (ECOAH7), EC 4.2.1.74
   (S)-3-Hydroxyhexadecanoyl-CoA ⇌ H2O + Trans-Hexadec-2-enoyl-CoA  (cytosol)
   Genes: WP_013434939.1 or WP_013435871.1 or WP_013436447.1 or WP_041754676.1

18. Acetyl-CoA C-acetyltransferase (ACACT1r), EC 2.3.1.9
   2 Acetyl-CoA ⇌ Acetoacetyl-CoA + CoA  (cytosol)
   Genes: WP_013434937.1 or WP_013435122.1 or WP_013436300.1

19. 3-hydroxyacyl-CoA dehydrogenase (acetoacetyl-CoA) (HACD1), EC 1.1.1.35
   Acetoacetyl-CoA + H+ + NADH ⇌ (S)-3-Hydroxybutanoyl-CoA + NAD+  (cytosol)
   Genes: WP_041754676.1

20. 3-hydroxyacyl-CoA dehydrogenase (acetoacetyl-CoA) (HACD1i), EC 1.1.1.35
   (S)-3-Hydroxybutanoyl-CoA + NAD+ → Acetoacetyl-CoA + H+ + NADH  (cytosol)
   Genes: WP_013428451.1 or WP_041754676.1 or WP_041754836.1

21. Acetyl-CoA C-acyltransferase (butanoyl-CoA) (r) (ACACT2r), EC 2.3.1.9
   Acetyl-CoA + Butanoyl-CoA ⇌ 3-Oxohexanoyl-CoA + CoA  (cytosol)
   Genes: WP_013435122.1 or WP_013436300.1

22. 3-hydroxyacyl-CoA dehydrogenase (3-oxohexanoyl-CoA) (HACD2), EC 1.1.1.35
   3-Oxohexanoyl-CoA + H+ + NADH ⇌ (S)-3-Hydroxyhexanoyl-CoA + NAD+  (cytosol)
   Genes: WP_041754676.1

23. 3-hydroxyacyl-CoA dehydrogenase (3-oxohexanoyl-CoA) (HACD2i), EC 1.1.1.35
   (S)-3-Hydroxyhexanoyl-CoA + NAD+ → 3-Oxohexanoyl-CoA + H+ + NADH  (cytosol)
   Genes: WP_013428451.1 or WP_041754676.1

24. Acetyl-CoA C-acyltransferase (hexanoyl-CoA) (r) (ACACT3r), EC 2.3.1.9
   Acetyl-CoA + Hexanoyl-CoA (n-C6:0CoA) ⇌ 3-Oxooctanoyl-CoA + CoA  (cytosol)
   Genes: WP_013436300.1

25. 3-hydroxyacyl-CoA dehydrogenase (3-oxooctanoyl-CoA) (HACD3), EC 1.1.1.35
   3-Oxooctanoyl-CoA + H+ + NADH ⇌ (S)-3-Hydroxyoctanoyl-CoA + NAD+  (cytosol)
   Genes: WP_041754676.1

26. 3-hydroxyacyl-CoA dehydrogenase (3-oxooctanoyl-CoA) (HACD3i), EC 1.1.1.35
   (S)-3-Hydroxyoctanoyl-CoA + NAD+ → 3-Oxooctanoyl-CoA + H+ + NADH  (cytosol)
   Genes: WP_013428451.1 or WP_041754676.1

27. Acetyl-CoA C-acyltransferase (octanoyl-CoA) (r) (ACACT4r), EC 2.3.1.9
   Acetyl-CoA + Octanoyl-CoA (n-C8:0CoA) ⇌ 3-Oxodecanoyl-CoA + CoA  (cytosol)
   Genes: WP_013436300.1

28. 3-hydroxyacyl-CoA dehydrogenase (3-oxodecanoyl-CoA) (HACD4), EC 1.1.1.35
   3-Oxodecanoyl-CoA + H+ + NADH ⇌ (S)-3-Hydroxydecanoyl-CoA + NAD+  (cytosol)
   Genes: WP_041754676.1

29. 3-hydroxyacyl-CoA dehydratase (3-hydroxydecanoyl-CoA) (ECOAH4), EC 4.2.1.74
   (S)-3-Hydroxydecanoyl-CoA ⇌ Trans-Dec-2-enoyl-CoA + H2O  (cytosol)
   Genes: WP_013434939.1 or WP_013435871.1 or WP_013436447.1 or WP_041754676.1

30. Acyl-CoA dehydrogenase (decanoyl-CoA) (ACOAD4f), EC 1.3.99.3
   Decanoyl-CoA (n-C10:0CoA) + FAD ⇌ Trans-Dec-2-enoyl-CoA + FADH2  (cytosol)
   Genes: WP_013428456.1 or WP_013436303.1

31. 3-hydroxyacyl-CoA dehydrogenase (3-oxodecanoyl-CoA) (HACD4i), EC 1.1.1.35
   (S)-3-Hydroxydecanoyl-CoA + NAD+ → 3-Oxodecanoyl-CoA + H+ + NADH  (cytosol)
   Genes: WP_013428451.1 or WP_041754676.1

32. Acetyl-CoA C-acyltransferase (decanoyl-CoA) (r) (ACACT5r), EC 2.3.1.9
   3-Oxododecanoyl-CoA + CoA → Acetyl-CoA + Decanoyl-CoA (n-C10:0CoA)  (cytosol)
   Genes: WP_013436300.1

33. Acetyl-CoA C-acyltransferase (dodecanoyl-CoA) (r) (ACACT6r), EC 2.3.1.9
   Acetyl-CoA + Dodecanoyl-CoA (n-C12:0CoA) ⇌ 3-Oxotetradecanoyl-CoA + CoA  (cytosol)
   Genes: WP_013436300.1

34. 3-hydroxyacyl-CoA dehydrogenase (3-oxotetradecanoyl-CoA) (HACD6), EC 1.1.1.35
   3-Oxotetradecanoyl-CoA + H+ + NADH ⇌ (S)-3-Hydroxytetradecanoyl-CoA + NAD+  (cytosol)
   Genes: WP_041754676.1

35. 3-hydroxyacyl-CoA dehydrogenase (3-oxotetradecanoyl-CoA) (HACD6i), EC 1.1.1.35
   (S)-3-Hydroxytetradecanoyl-CoA + NAD+ → 3-Oxotetradecanoyl-CoA + H+ + NADH  (cytosol)
   Genes: WP_013428451.1 or WP_041754676.1

36. Acetyl-CoA C-acyltransferase (tetradecanoyl-CoA) (r) (ACACT7r), EC 2.3.1.9
   Acetyl-CoA + Tetradecanoyl-CoA (n-C14:0CoA) ⇌ 3-Oxohexadecanoyl-CoA + CoA  (cytosol)
   Genes: WP_013436300.1

37. 3-hydroxyacyl-CoA dehydrogenase (3-oxohexadecanoyl-CoA) (HACD7), EC 1.1.1.35
   3-Oxohexadecanoyl-CoA + H+ + NADH ⇌ (S)-3-Hydroxyhexadecanoyl-CoA + NAD+  (cytosol)
   Genes: WP_041754676.1

38. 3-hydroxyacyl-CoA dehydrogenase (3-oxohexadecanoyl-CoA) (HACD7i), EC 1.1.1.35
   (S)-3-Hydroxyhexadecanoyl-CoA + NAD+ → 3-Oxohexadecanoyl-CoA + H+ + NADH  (cytosol)
   Genes: WP_013428451.1 or WP_041754676.1

39. Acetyl-CoA acyltransferase (hexadecanoyl-CoA), (r) (ACACT8r)
   3-Oxooctadecanoyl-CoA + CoA ⇌ Acetyl-CoA + Palmitoyl-CoA (n-C16:0CoA)  (cytosol)

40. Acetyl-CoA carboxylase (ACCOAC), EC 6.4.1.2
   Acetyl-CoA + ATP + Bicarbonate → ADP + H+ + Malonyl-CoA + Phosphate  (cytosol)
   Genes: WP_013434123.1 and WP_013435654.1 and WP_013435829.1 and WP_041753006.1

41. Malonyl-CoA-ACP transacylase (MCOATA), EC 2.3.1.86
   Acyl carrier protein + Malonyl-CoA ⇌ CoA + Malonyl-[acyl-carrier protein]  (cytosol)
   Genes: WP_013434541.1 or WP_013435484.1 or (WP_013434541.1 and WP_041754094.1)

42. Fatty acid biosynthesis (n-C12:0) (C120SN)
   Acetoacetyl-ACP + 14 H+ + 4 Malonyl-[acyl-carrier protein] + 10 NADPH → 4 Acyl carrier protein + 4 CO2 + Dodecanoyl-ACP (n-C12:0ACP) + 5 H2O + 10 NADP+  (cytosol)
   Genes: WP_013434542.1 and WP_013434544.1 and WP_013435036.1 and WP_013435262.1

43. Acetyl-CoA ACP transacylase (ACOATA), EC 2.3.1.86
   Acyl carrier protein + Acetyl-CoA ⇌ Acetyl-ACP + CoA  (cytosol)
   Genes: WP_013428614.1 or WP_013434544.1 or WP_041753170.1 or (WP_041753170.1 and WP_041754094.1)

44. Beta-ketoacyl-ACP synthase (KAS14), EC 2.3.1.86
   Acetyl-ACP + H+ + Malonyl-[acyl-carrier protein] → Acyl carrier protein + Acetoacetyl-ACP + CO2  (cytosol)
   Genes: WP_013428614.1 or WP_013434544.1 or WP_041753170.1

45. Fatty acid biosynthesis (n-C14:0) (C140SN)
   Acetoacetyl-ACP + 17 H+ + 5 Malonyl-[acyl-carrier protein] + 12 NADPH → 5 Acyl carrier protein + 5 CO2 + 6 H2O + Myristoyl-ACP (n-C14:0ACP) + 12 NADP+  (cytosol)
   Genes: WP_013434542.1 and WP_013434544.1 and WP_013435036.1 and WP_013435262.1

46. Fatty acid biosynthesis (n-C16:0) (C160SN)
   Acetoacetyl-ACP + 20 H+ + 6 Malonyl-[acyl-carrier protein] + 14 NADPH → 6 Acyl carrier protein + 6 CO2 + 7 H2O + 14 NADP+ + Palmitoyl-ACP (n-C16:0ACP)  (cytosol)
   Genes: WP_013434542.1 and WP_013434544.1 and WP_013435036.1 and WP_013435262.1

47. 3-hydroxy-myristoyl-ACP synthesis (KAS16)
   Dodecanoyl-ACP (n-C12:0ACP) + 2 H+ + Malonyl-[acyl-carrier protein] + NADPH → (R)-3-Hydroxytetradecanoyl-[acyl-carrier protein] + Acyl carrier protein + CO2 + NADP+  (cytosol)
   Genes: WP_013434542.1 and WP_013434544.1

48. Beta-ketoacyl-ACP synthase (2) (KAS15), EC 2.3.1.180
   Acetyl-CoA + H+ + Malonyl-[acyl-carrier protein] → Acetoacetyl-ACP + CO2 + CoA  (cytosol)
   Genes: WP_013434544.1 or WP_041753170.1

49. Malonyl-ACP decarboxylase (MACPD), EC 4.1.1.87
   H+ + Malonyl-[acyl-carrier protein] → Acetyl-ACP + CO2  (cytosol)
   Genes: WP_013434544.1 or WP_041753170.1

50. 3-hydroxyacyl-CoA dehydrogenase (3-oxododecanoyl-CoA) (HACD5), EC 1.1.1.35
   3-Oxododecanoyl-CoA + H+ + NADH ⇌ (S)-3-Hydroxydodecanoyl-CoA + NAD+  (cytosol)
   Genes: WP_041754676.1

51. 3-hydroxyacyl-CoA dehydrogenase (3-oxododecanoyl-CoA) (HACD5i), EC 1.1.1.35
   (S)-3-Hydroxydodecanoyl-CoA + NAD+ → 3-Oxododecanoyl-CoA + H+ + NADH  (cytosol)
   Genes: WP_013428451.1 or WP_041754676.1

52. 3-hydroxyacyl-CoA dehydrogenase (3-oxooctadecanoyl-CoA), peroxisomal (HACD8), EC 1.1.1.35
   3-Oxooctadecanoyl-CoA + H+ + NADH ⇌ (S)-3-Hydroxyoctadecanoyl-CoA + NAD+  (cytosol)
   Genes: WP_041754676.1

53. 3-hydroxyacyl-CoA dehydrogenase (3-oxooctadecanoyl-CoA) (HACD8i), EC 1.1.1.35
   (S)-3-Hydroxyoctadecanoyl-CoA + NAD+ → 3-Oxooctadecanoyl-CoA + H+ + NADH  (cytosol)
   Genes: WP_013428451.1 or WP_041754676.1